Pathway: D-Amino acid metabolism - Heyndrickxia sporothermodurans
KEGG pathway hspo00470
Organism: Heyndrickxia sporothermodurans (Prokaryotes > Bacteria > Bacilli > Heyndrickxia)
Derived from the reference map by orthology, which does not show that the pathway is active here.
Only part of this genome's gene assignments is listed here.
Class: Metabolism > Metabolism of other amino acids

Reactions:
- D-Ornithine <=> 5-Amino-2-oxopentanoic acid. D-Ornithine + 2-Oxo acid <=> 5-Amino-2-oxopentanoic acid + D-Amino acid (R02459, EC 2.6.1.21). Catalysed by D-alanine transaminase: dat (JGZ69_14540).
- D-Arginine <=> 5-Guanidino-2-oxopentanoate. D-Arginine + 2-Oxo acid <=> 5-Guanidino-2-oxopentanoate + D-Amino acid (R02924, EC 2.6.1.21). Catalysed by D-alanine transaminase: dat.
- D-Alanine <=> Pyruvate. D-Alanine + 2-Oxoglutarate <=> Pyruvate + D-Glutamate (R01148, EC 2.6.1.21). Catalysed by D-alanine transaminase: dat.
- D-Alanine <=> Pyruvate. D-Amino acid + Pyruvate <=> 2-Oxo acid + D-Alanine (R01344, EC 2.6.1.21). Catalysed by D-alanine transaminase: dat.
- D-Alanine => O-D-Alanyl-poly(ribitol phosphate). ATP + D-Alanine + Poly(ribitol phosphate) <=> AMP + Diphosphate + O-D-Alanyl-poly(ribitol phosphate) (R02718, EC 6.1.1.13). Catalysed by D-alanine--poly(phosphoribitol) ligase subunit 1: dltA (JGZ69_02125); D-alanine--poly(phosphoribitol) ligase subunit 2: dltC (JGZ69_02115).
- D-Glutamine => D-Glutamate. D-Glutamine + H2O <=> D-Glutamate + Ammonia (R01579, EC 3.5.1.2). Catalysed by glutaminase: glsA (JGZ69_20120); phosphoribosylformylglycinamidine synthase subunit PurQ / glutaminase: purQ (JGZ69_05250).
- L-Glutamate <=> D-Glutamate (R00260, EC 5.1.1.3). Catalysed by glutamate racemase: murI (JGZ69_01170), racE (JGZ69_15160).
- D-Phenylalanine <=> Phenylpyruvate. D-Phenylalanine + 2-Oxoglutarate <=> Phenylpyruvate + D-Glutamate (R01582, EC 2.6.1.21). Catalysed by D-alanine transaminase: dat.
- meso-2,6-Diaminoheptanedioate => L-Lysine. meso-2,6-Diaminoheptanedioate <=> L-Lysine + CO2 (R00451, EC 4.1.1.20). Catalysed by diaminopimelate decarboxylase: lysA (JGZ69_16850).
- D-Lysine => 6-Amino-2-oxohexanoate. D-Lysine + 2-Oxo acid <=> 6-Amino-2-oxohexanoate + D-Amino acid (R02851, EC 2.6.1.21). Catalysed by D-alanine transaminase: dat.
